MapMan bin: RNA biosynthesis > RNA polymerase II-dependent transcription > transcription co-activation > MEDIATOR complex > head module > component MED30
Species: Dioscorea dumetorum
Database: MapMan bin assignment (PLAZA 5.0)
Identifier: 15.3.4.4.1.10
Parent bin: RNA biosynthesis > RNA polymerase II-dependent transcription > transcription co-activation > MEDIATOR complex > head module

Genes assigned to this bin (2):
- DDU487G0003
- DDU738G0028
